Organism: Arabidopsis lyrata
Source: PlantRegMap
Method: promoter motif matches that lie in conserved elements or pass the FunTFBS conservation filter

Targets with a functional binding site (FunTFBS) (100):
494166, 483727, 472990, 941399, 951157, 473168, 928115, 484701, 485212, 931351, 921998, 332465, 493476, 483112, 351718, 486181, 477742, 316941, 475864, 946316, 904398, 322461, 495356, 947638, 919890,
489418, 335563, 493882, 936523, 941166, 319438, 477943, 946999, 921039, 890951, 943312, 472311, 496959, 332577, 490375, 920105, 895486, 493014, 479358, 488760, 472405, 492980, 496675, 478288, 897920,
487468, 919161, 490467, 492371, 906345, 477264, 492100, 317768, 480131, 943830, 936528, 472312, 316211, 486188, 938724, 350449, 475997, 480240, 492629, 484017, 335100, 492240, 487469, 331651, 948807,
490065, 891001, 334636, 486968, 940796, 477029, 949862, 483726, 329751, 478062, 344826, 331653, 479889, 325778, 479892, 492985, 486125, 332862, 945828, 492043, 486539, 493148, 898568, 908871, 496588

Targets with a motif in a conserved element (209):
489952 496318 358769 341690 338905 317774 331329 920489 492981 323036 488330 911478 936547 496536 941041 918108 919953 471124 919570 493181 491227 496802 911486 340560 472189
355445 936134 489063 490697 951412 480561 484210 471023 951350 485379 920943 477715 312091 333078 927299 470901 313993 920079 494596 319672 486605 495172 935163 894287 490693
942303 481427 475815 471274 489695 908719 924701 345680 940935 477994 479368 493435 324229 893003 471393 495104 470695 476748 337410 490461 494345 357447 938506 475103 358710
472062 929810 934076 494520 312655 312030 912989 486162 928978 345050 478294 487817 481350 903132 494595 334268 941405 492252 951046 937990 471953 487303 326001 477851 487375
487770 933883 925884 929759 926634 915783 494579 485662 482270 484398 935920 470820 926633 935562 479946 927390 333077 932068 473682 485239 312763 496355 491050 932499 941427
928586 475075 495353 479380 475252 495320 945513 495929 479436 496305 916441 323999 482115 471616 481044 891002 324005 316359 358770 491690 347079 920333 340760 486119 935294
493869 318716 906360 911943 477082 943535 929717 482053 947705 900876 941033 479887 910333 926675 945090 895934 888142 495650 922806 919569 944951 943082 470722 951043 495932
492483 488230 944668 474922 492536 922933 894438 480649 349284 909750 476435 484057 894136 474613 916851 495371 320242 472617 900749 332561 475944 334946 470145 917563 921048
470335 481008 475325 906774 896646 489120 484112 495902 948636

Regulon: 485177 targets
